1-deoxy-D-xylulose 5-phosphate biosynthesis in Aurantimonas manganoxydans SI85-9A1

Class: Metabolic intermediate biosynthesis. Proteins placed by automatic annotation (unreviewed entries).

Sub-pathway: 1-deoxy-D-xylulose 5-phosphate from D-glyceraldehyde 3-phosphate and pyruvate
Step 1 of 1: 1-deoxy-D-xylulose-5-phosphate synthase (EC 2.2.1.7). Genes: dxs (SI859A1_02812, Q1YGL4)
  D-glyceraldehyde 3-phosphate + pyruvate + H(+) = 1-deoxy-D-xylulose 5-phosphate + CO2 [RHEA:12605]
